Alanine, aspartate and glutamate metabolism - Parabacteroides sp. CT06
KEGG pathway parc00250
Organism: Parabacteroides sp. CT06 (Prokaryotes > Bacteria > Bacteroidota > Parabacteroides)
The steps and any description are KEGG's general ones. This genome's genes are matched to them by orthology.
Class: Metabolism > Amino acid metabolism

Reactions:
* L-Glutamate => 4-Aminobutanoate. L-Glutamate <=> 4-Aminobutanoate + CO2 (R00261, EC 4.1.1.15). Catalysed by glutamate decarboxylase: CI960_08020.
* L-Glutamate <=> Ammonia + 2-Oxoglutarate. L-Glutamate + NADP+ + H2O <=> 2-Oxoglutarate + Ammonia + NADPH + H+ (R00248, EC 1.4.1.13, 1.4.1.4). Catalysed by glutamate dehydrogenase (NADP+): CI960_02480, CI960_02505; glutamate synthase (NADPH) large chain: CI960_05130; glutamate synthase (NADPH) small chain: CI960_05125, gltA (CI960_01565).
* L-Glutamine + 2-Oxoglutarate => L-Glutamate. 2 L-Glutamate + NADP+ <=> L-Glutamine + 2-Oxoglutarate + NADPH + H+ (R00114, EC 1.4.1.13). Catalysed by glutamate synthase (NADPH) large chain: CI960_05130; glutamate synthase (NADPH) small chain: CI960_05125, gltA.
* L-Glutamate => L-Glutamine. ATP + L-Glutamate + Ammonia <=> ADP + Orthophosphate + L-Glutamine (R00253, EC 6.3.1.2). Catalysed by glutamine synthetase: CI960_05100, CI960_02035, CI960_02780.
* L-Glutamine => Ammonia + L-Glutamate. L-Glutamine + H2O <=> L-Glutamate + Ammonia (R00256, EC 3.5.1.2, 6.3.5.5). Catalysed by glutaminase: CI960_08015; carbamoyl-phosphate synthase large subunit: CI960_00230, CI960_06840; carbamoyl-phosphate synthase small subunit: CI960_06835.
* L-Glutamine => Carbamoyl phosphate. 2 ATP + L-Glutamine + HCO3- + H2O <=> 2 ADP + Orthophosphate + L-Glutamate + Carbamoyl phosphate (R00575, EC 6.3.5.5). Catalysed by carbamoyl-phosphate synthase large subunit: CI960_00230, CI960_06840; carbamoyl-phosphate synthase small subunit: CI960_06835.
* 2-Oxoglutaramate => 2-Oxoglutarate. 2-Oxoglutaramate + H2O <=> 2-Oxoglutarate + Ammonia (R00269, EC 3.5.1.3). Catalysed by omega-amidase: CI960_15110.
* L-Glutamine => 5-Phosphoribosylamine. 5-Phosphoribosylamine + Diphosphate + L-Glutamate <=> L-Glutamine + 5-Phospho-alpha-D-ribose 1-diphosphate + H2O (R01072, EC 2.4.2.14). Catalysed by amidophosphoribosyltransferase: CI960_05045, CI960_06830.
* (S)-1-Pyrroline-5-carboxylate <=> L-Glutamate. (S)-1-Pyrroline-5-carboxylate + NAD+ + 2 H2O <=> L-Glutamate + NADH + H+ (R00707, EC 1.2.1.88). Catalysed by 1-pyrroline-5-carboxylate dehydrogenase: pruA (CI960_17440).
* (S)-1-Pyrroline-5-carboxylate <=> L-Glutamate. (S)-1-Pyrroline-5-carboxylate + NADP+ + 2 H2O <=> L-Glutamate + NADPH + H+ (R00708, EC 1.2.1.88). Catalysed by 1-pyrroline-5-carboxylate dehydrogenase: pruA.
* Pyruvate => L-Alanine. L-Alanine + NAD+ + H2O <=> Pyruvate + Ammonia + NADH + H+ (R00396, EC 1.4.1.1). Catalysed by alanine dehydrogenase: CI960_20270, ald (CI960_12590).
* 2-Oxosuccinamate => Oxaloacetate. 2-Oxosuccinamate + H2O <=> Oxaloacetate + Ammonia (R00348, EC 3.5.1.3). Catalysed by omega-amidase: CI960_15110.
* L-Aspartate <=> Oxaloacetate. L-Aspartate + 2-Oxoglutarate <=> Oxaloacetate + L-Glutamate (R00355, EC 2.6.1.1). Catalysed by aspartate aminotransferase: CI960_00505, CI960_16560.
* L-Aspartate => Oxaloacetate. L-Aspartate + H2O + Oxygen <=> Oxaloacetate + Ammonia + Hydrogen peroxide (R00357, EC 1.4.3.16). Catalysed by L-aspartate oxidase: CI960_21340.
* L-Aspartate => L-Alanine. L-Aspartate <=> L-Alanine + CO2 (R00397, EC 4.1.1.12). Catalysed by aspartate 4-decarboxylase: CI960_09080.
* L-Aspartate => L-Asparagine. ATP + L-Aspartate + Ammonia <=> AMP + Diphosphate + L-Asparagine (R00483, EC 6.3.1.1). Catalysed by aspartate--ammonia ligase: CI960_01725.
* L-Asparagine => L-Aspartate. L-Asparagine + H2O <=> L-Aspartate + Ammonia (R00485, EC 3.5.1.1). Catalysed by L-asparaginase: CI960_05775; L-asparaginase / beta-aspartyl-peptidase: CI960_05510.
* L-Aspartate => Fumarate. L-Aspartate <=> Fumarate + Ammonia (R00490, EC 4.3.1.1). Catalysed by aspartate ammonia-lyase: aspA (CI960_06905).
* L-Aspartate <=> L-Asparagine. ATP + L-Aspartate + L-Glutamine + H2O <=> AMP + Diphosphate + L-Asparagine + L-Glutamate (R00578, EC 6.3.5.4). Catalysed by asparagine synthase (glutamine-hydrolysing): asnB (CI960_05120).
* L-Aspartate => N6-(1,2-Dicarboxyethyl)-AMP. GTP + IMP + L-Aspartate <=> GDP + Orthophosphate + N6-(1,2-Dicarboxyethyl)-AMP (R01135, EC 6.3.4.4). Catalysed by adenylosuccinate synthase: CI960_02370.
* N6-(1,2-Dicarboxyethyl)-AMP => Fumarate. N6-(1,2-Dicarboxyethyl)-AMP <=> Fumarate + AMP (R01083, EC 4.3.2.2). Catalysed by adenylosuccinate lyase: CI960_01765.
* L-Aspartate => N-Carbamoyl-L-aspartate. Carbamoyl phosphate + L-Aspartate <=> Orthophosphate + N-Carbamoyl-L-aspartate (R01397, EC 2.1.3.2). Catalysed by aspartate carbamoyltransferase catalytic subunit: pyrB (CI960_08240); aspartate carbamoyltransferase regulatory subunit: CI960_08235.
* L-Aspartate => N-(L-Arginino)succinate. ATP + L-Citrulline + L-Aspartate <=> AMP + Diphosphate + N-(L-Arginino)succinate (R01954, EC 6.3.4.5). Catalysed by argininosuccinate synthase: CI960_03455.
* N-(L-Arginino)succinate => Fumarate. N-(L-Arginino)succinate <=> Fumarate + L-Arginine (R01086, EC 4.3.2.1). Catalysed by argininosuccinate lyase: argH (CI960_01600).
